Pathway: Nicotine addiction - Heterocephalus glaber (naked mole-rat)
KEGG pathway hgl05033
Organism: Heterocephalus glaber (naked mole-rat) (Eukaryotes > Animals > Mammals > Rodents)
Genes are placed on KEGG's reference pathway by orthology. The organism may not use every step.
Class: Human Diseases > Substance dependence

Interactions and regulation (reference wiring, genes placed by orthology)
  Acetylcholine activates Chrna6.
  Nicotine binds Chrna6.
  4-Aminobutanoate activates Gabra5 group (Gabra5, Gabra3, Gabra4, Gabra1, Gabra6, Gabra2, Gabrb3, Gabrb1, Gabrb2, Gabrg3, Gabrg2, Gabrg1, Gabrd, Gabre, Gabrq, Gabrp, Gabrr3, Gabrr2, Gabrr1).
  Acetylcholine activates Chrna4/Chrnb2.
  Nicotine binds Chrna4/Chrnb2.
  Acetylcholine activates Chrna7.
  Nicotine activates Chrna7.
  L-Glutamate activates Grin1 group (Grin1, Grin2a, Grin2b, Grin2c, Grin2d, Grin3a, Grin3b) and Gria1 group (Gria1, Gria2, Gria3, Gria4).

Genes
  Cacna1a (101725815): calcium voltage-gated channel subunit alpha1 A [K04344]
  Chrna4 (101714448): cholinergic receptor nicotinic alpha 4 subunit [K04806]
  Chrna6 (101712413): cholinergic receptor nicotinic alpha 6 subunit [K04808]
  Chrna7 (101720562): cholinergic receptor nicotinic alpha 7 subunit [K04809]
  Chrnb2 (101704220): cholinergic receptor nicotinic beta 2 subunit [K04813]
  Cacna1b (101697609): calcium voltage-gated channel subunit alpha1 B [K04849]
  Gabra5 (101712275): gamma-aminobutyric acid type A receptor alpha5 subunit [K05175]
  Gabra3 (101714519): gamma-aminobutyric acid type A receptor alpha3 subunit [K05175]
  Gabra4 (101718327): gamma-aminobutyric acid type A receptor alpha4 subunit [K05175]
  Gabra1 (101719179): gamma-aminobutyric acid type A receptor alpha1 subunit [K05175]
  Gabra6 (101720123): gamma-aminobutyric acid type A receptor alpha6 subunit [K05175]
  Gabra2 (101720776): gamma-aminobutyric acid type A receptor alpha2 subunit [K05175]
  Gabrb3 (101711687): gamma-aminobutyric acid type A receptor beta3 subunit [K05181]
  Gabrb1 (101717539): gamma-aminobutyric acid type A receptor beta1 subunit [K05181]
  Gabrb2 (101721168): gamma-aminobutyric acid type A receptor beta2 subunit [K05181]
  Gabrd (101700143): gamma-aminobutyric acid type A receptor delta subunit [K05184]
  Gabre (101722562): gamma-aminobutyric acid type A receptor epsilon subunit [K05185]
  Gabrg3 (101712623): gamma-aminobutyric acid type A receptor gamma3 subunit [K05186]
  Gabrg2 (101718598): gamma-aminobutyric acid type A receptor gamma2 subunit [K05186]
  Gabrg1 (101721607): gamma-aminobutyric acid type A receptor gamma1 subunit [K05186]
  Gabrp (101703647): gamma-aminobutyric acid type A receptor pi subunit [K05189]
  Gabrr3 (101699269): gamma-aminobutyric acid type A receptor rho3 subunit [K05190]
  Gabrr2 (101724024): gamma-aminobutyric acid type A receptor rho2 subunit [K05190]
  Gabrr1 (101724728): gamma-aminobutyric acid type A receptor rho1 subunit [K05190]
  Gabrq (101714872): gamma-aminobutyric acid type A receptor theta subunit [K05192]
  Gria1 (101724828): glutamate ionotropic receptor AMPA type subunit 1 [K05197]
  Gria2 (101708417): glutamate ionotropic receptor AMPA type subunit 2 [K05198]
  Gria3 (101713289): glutamate ionotropic receptor AMPA type subunit 3 [K05199]
  Gria4 (101698538): glutamate ionotropic receptor AMPA type subunit 4 [K05200]
  Grin1 (101720185): glutamate ionotropic receptor NMDA type subunit 1 [K05208]
  Grin2a (101716707): glutamate ionotropic receptor NMDA type subunit 2A [K05209]
  Grin2b (101723091): glutamate ionotropic receptor NMDA type subunit 2B [K05210]
  Grin2c (101698922): glutamate ionotropic receptor NMDA type subunit 2C [K05211]
  Grin2d (101710918): glutamate ionotropic receptor NMDA type subunit 2D [K05212]
  Grin3a (101711032): glutamate ionotropic receptor NMDA type subunit 3A [K05213]
  Grin3b (101711021): glutamate ionotropic receptor NMDA type subunit 3B [K05214]
  Slc17a6 (101697739): MFS transporter, ACS family, solute carrier family 17 (sodium-dependent inorganic phosphate cotransporter), member 6/7/8 [K12302]
  Slc17a7 (101701355): MFS transporter, ACS family, solute carrier family 17 (sodium-dependent inorganic phosphate cotransporter), member 6/7/8 [K12302]
  Slc17a8 (101716472): MFS transporter, ACS family, solute carrier family 17 (sodium-dependent inorganic phosphate cotransporter), member 6/7/8 [K12302]
  Slc32a1 (101725145): solute carrier family 32 member 1 [K15015]
